L-proline degradation into L-glutamate in Naematelia encephala

Class: Amino-acid degradation. Proteins placed by automatic annotation (unreviewed entries).

Sub-pathway: L-glutamate from L-proline
Step 2 of 2: L-glutamate gamma-semialdehyde dehydrogenase (EC 1.2.1.88). Genes: BCR39DRAFT_532023 (A0A1Y2B487)
  L-glutamate 5-semialdehyde + NAD(+) + H2O = L-glutamate + NADH + 2 H(+) [RHEA:30235]
